One subsystem of Path2Models BMID000000140258, a genome-scale metabolic model of Branchiostoma floridae: 1 reaction and 1 gene.
The model assigns no subsystems; reactions are grouped by the KEGG pathway of their KEGG reaction, so a group may be only a fragment of its pathway. Arrows are two-way because the pipeline did not curate directions.

1. delta2-isopentenyl-diphosphate:tRNA isopentenyltransferase, EC 2.5.1.75, 2.5.1.8
   Dimethylallyl diphosphate + polynucleotide <=> diphosphate(3-) + tRNA containing 6-isopentenyladenosine  (intracellular)
   Genes: BRAFLDRAFT_90703

Subsystem: Zeatin biosynthesis